EHHADH: predicted functional interactions
Reactome functional interaction network. Organism: Homo sapiens.

EHHADH has a predicted functional interaction (classifier score) with ABCD3 (0.88), ACAA1 (0.89), ACOX1 (0.94), CRAT (0.92), ECH1 (0.89), ECHS1 (0.88).